Protein modification > phosphorylation > CMGC protein kinase superfamily > CDK protein kinase families > protein kinase (CDKB)
Eucalyptus grandis, MapMan bin assignment (PLAZA 5.0)

Identifier: 18.4.3.1.2
Parent bin: Protein modification > phosphorylation > CMGC protein kinase superfamily > CDK protein kinase families

Genes assigned to this bin (1):
- LOC104448958 (cyclin-dependent kinase B2-2)
